Organism: Carica papaya
Source: PapayaCyc enzyme list, placed on PMN pathways by enzyme name (computationally predicted pathway/genome database)

Reaction steps:
1. L-glutamate + ATP => γ-L-glutamyl 5-phosphate + ADP (EC 2.7.2.11)
   enzyme: glutamate 5-kinase, encoded by EVM.TU.SUPERCONTIG_454.3
2. γ-L-glutamyl 5-phosphate + NADPH + H+ => L-glutamate 5-semialdehyde + phosphate + NADP+ (EC 1.2.1.41)
   enzyme: glutamate-5-semialdehyde dehydrogenase, encoded by EVM.TU.SUPERCONTIG_454.3
3. L-ornithine + 2-oxoglutarate => L-glutamate + L-glutamate 5-semialdehyde (EC 2.6.1.13)
   enzyme: ornithine aminotransferase, encoded by EVM.TU.SUPERCONTIG_17.2
4. L-glutamate 5-semialdehyde <=> H+ + H2O + (S)-1-pyrroline-5-carboxylate (spontaneous)
   follows step 2
5. (S)-1-pyrroline-5-carboxylate + NAD(P)H + 2 H+ => L-proline + NAD(P)+ (EC 1.5.1.2)
   enzyme: pyrroline-5-carboxylate reductase, encoded by EVM.TU.SUPERCONTIG_49.96

Genes (3): EVM.TU.SUPERCONTIG_454.3, EVM.TU.SUPERCONTIG_17.2, EVM.TU.SUPERCONTIG_49.96

The pathway described above is: L-proline biosynthesis III

Identifier: PWY-3341
Pathway class: L-proline Biosynthesis
Evidence in the reference record: experimental
References: PMID 8022935, 1384052, 9576796, 8103048, 15032841, 12602867, 14742440

Summary (from the reference record of this pathway):
In addition to be a major constituent of proteins, proline also acts as an osmotic protectant in bacteria, plants and animals that are under osmotic stress. In Arabidopsis, proline can account for up to 20% of the free amino acid pool after salt stress[PMID 8022935]. There are two alternative routes in proline biosynthesis in higher plants: the ornithine and the glutamate pathways. It is also known that, as in plants, both ornithine and glutamate are precursors of proline biosynthesis in microorganisms and mammals. The plant glutamate pathway differs from that in bacteria and human. In bacteria and human, the conversion of glutamate to glutamate-5-semialdehyde (GSA) is catalyzed by two enzymes via two consecutive reactions, whereas, in higher plants the conversion is catalyzed by a bi-functional enzyme in a single reaction[PMID 1384052]. Many research activities have been devoted to understand the relative contributions of the two alternative pathways to the increased proline accumulations under stress. Measurement of free proline content and gene expression and enzyme activity levels from salt-stress treated plants[PMID 9576796] showed that in young Arabidopsis plants, both the ornithine and the glutamate pathways contribute to the increase of proline level during osmotic stress, whereas, in adult plants, only the glutamate pathway plays an important role in proline accumulation. The decreased ornithine aminotransferase (OAT) and increased pyrroline-5-carboxylate synthetase (P5CS) transcripts level in salt-stressed month bean plants suggested that the glutamate pathway is the major contributor in proline accumulation upon osmotic stress[PMID 8103048]. The same study also found that the glutamate pathway is upregulated under nitrogen limitation, whereas, the ornithine pathway is prominent under high nitrogen input. Studies of transcripts level of P5CS and OAT and their correlations with the free proline content in Medicago, however, suggested that both the ornithine and the glutamate pathways contribute to the osmotic stress-induced proline accumulation[PMID 15032841]. Abscisic acid (ABA) and salt stress stimulate proline biosynthesis in plants[PMID 12602867]. On the other hand, phospholipase D (PLD) was shown a negative regulator of proline biosynthesis in Arabidopsis thaliana[PMID 14742440]. The first reaction catalyzed by P5CS is the rate-limiting step. P5CS is primarily regulated at the transcriptional level[PMID 9351242].
